Pathway: Inositol phosphate metabolism - Aliarcobacter cryaerophilus
KEGG pathway acre00562
Organism: Aliarcobacter cryaerophilus (Prokaryotes > Bacteria > Campylobacterota > Aliarcobacter)
The steps and any description are KEGG's general ones. This genome's genes are matched to them by orthology.
Class: Metabolism > Carbohydrate metabolism

Reactions:
* 1D-myo-Inositol 3-phosphate => myo-Inositol. 1D-myo-Inositol 3-phosphate + H2O <=> myo-Inositol + Orthophosphate (R01187, EC 3.1.3.25). Catalysed by myo-inositol-1(or 4)-monophosphatase: ACRYA_0525, suhB (ACRYA_1526).
* Inositol 1-phosphate => myo-Inositol. Inositol 1-phosphate + H2O <=> myo-Inositol + Orthophosphate (R01185, EC 3.1.3.25). Catalysed by myo-inositol-1(or 4)-monophosphatase: ACRYA_0525, suhB.
* Glycerone phosphate => D-Glyceraldehyde 3-phosphate. D-Glyceraldehyde 3-phosphate <=> Glycerone phosphate (R01015, EC 5.3.1.1). Catalysed by triosephosphate isomerase (TIM): tpiA (ACRYA_1740).
* myo-Inositol 4-phosphate => myo-Inositol. myo-Inositol 4-phosphate + H2O <=> myo-Inositol + Orthophosphate (R01186, EC 3.1.3.25). Catalysed by myo-inositol-1(or 4)-monophosphatase: ACRYA_0525, suhB.
